KBase model GCF_000020065.1: Pentose and glucuronate interconversions
Organism: Metamycoplasma arthritidis 158L3-1
3 reactions.
The model file names no subsystems; reactions are grouped by the subsystem or pathway that their identifiers have in BiGG, VMH, KEGG or MetaCyc, so a group may be only a fragment of its pathway.

- ADP + H+ + D-Ribulose5-phosphate -> ATP + D-Ribulose in the cytosol. ATP:D-ribulose 5-phosphotransferase (EC 2.7.1.16, 2.7.1.47), no gene assigned.
- PPi + UDP-glucose -> UTP + Glucose-1-phosphate in the cytosol. UTP:alpha-D-glucose-1-phosphate uridylyltransferase (EC 2.7.7.9), no gene assigned.
- H2O + NADP + 2,5-Dioxopentanoate -> NADPH + 2-Oxoglutarate + 2 H+ in the cytosol. 2,5-dioxopentanoate:NADP+ 5-oxidoreductase (EC 1.2.1.26, 1.2.1.3), no gene assigned.